One subsystem of Gut microbiome atlas model msp_1905, a genome-scale metabolic model of unclassified Clostridiales 4 (metagenomic species pangenome msp_1905): 13 reactions.
The model file names no subsystems; reactions are grouped by the subsystem or pathway that their identifiers have in BiGG, VMH, KEGG or MetaCyc, so a group may be only a fragment of its pathway.

- H2O + CELB => 2 beta-D-Glucose in the cytosol. beta-D-Glucoside glucohydrolase (EC 3.2.1.21), no gene assigned.
- H2O + CELB => 2 D-Glucose in the cytosol. 1,4-beta-D-Glucan glucohydrolase (EC 3.2.1.74, 3.2.1.21), no gene assigned.
- Phosphate + H+ + CELB <=> D-Glucose + Glucose-1-phosphate in the cytosol. Cellobiose:orthophosphate alpha-D-glucosyltransferase (EC 2.4.1.20), no gene assigned.
- Maltose + Amylotriose <=> D-Glucose + Maltotetraose in the cytosol. Amylomaltase (maltotriose) (EC 2.4.1.25), no gene assigned.
- Maltose + Maltotetraose <=> D-Glucose + Maltopentaose in the cytosol. Amylomaltase (maltotetraose) (EC 2.4.1.25), no gene assigned.
- Maltose + Maltopentaose <=> D-Glucose + Maltohexaose in the cytosol. Amylomaltase (maltopentaose) (EC 2.4.1.25), no gene assigned.
- ATP + Glucose-1-phosphate <=> PPi + ADPglucose in the cytosol. ATP:alpha-D-glucose-1-phosphate adenyltransferase (EC 2.7.7.27), no gene assigned.
- Phosphate + H+ + Starch <=> Glucose-1-phosphate + Amylose in the cytosol. 1,4-alpha-D-Glucan:orthophosphate alpha-D-glucosyltransferase (EC 2.4.1.1), no gene assigned.
- H2O + Trehalose 6-phosphate => D-Glucose + D-glucose-6-phosphate in the cytosol. alpha,alpha-Trehalose-6-phosphate phosphoglucohydrolase (EC 3.2.1.122, 3.2.1.93), no gene assigned.
- H2O + D-Glucoside => D-Glucose + ROH in the cytosol. D-Glucoside glucohydrolase (EC 3.2.1.21), no gene assigned.
- Starch => 4 D-Glucose + Maltose in the cytosol. 1,4-alpha-D-Glucan maltohydrolase (EC 3.2.1.2), no gene assigned.
- H2O + Maltose => 2 D-Glucose in the cytosol. alpha-D-Glucoside glucohydrolase (EC 3.2.1.20), no gene assigned.
- Maltose <=> TRHL in the cytosol. Maltose alpha-D-glucosylmutase (EC 5.4.99.16), no gene assigned.

Subsystem: Starch and sucrose metabolism